# Mismatch repair - Cellvibrio japonicus
KEGG pathway cja03430
Organism: Cellvibrio japonicus (Prokaryotes > Bacteria > other Gammaproteobacteria > Cellvibrio)
The steps and any description are KEGG's general ones. This genome's genes are matched to them by orthology.
Class: Genetic Information Processing > Replication and repair

[Genes]
mutS (CJA_2356): DNA mismatch repair protein MutS [K03555]
mutL (CJA_3081): DNA mismatch repair protein MutL [K03572]
uvrD (CJA_3566): DNA helicase II [K03657; EC 5.6.2.4]
CJA_3729: UvrD/REP helicase [K03657; EC 5.6.2.4]
sbcB (CJA_2637): exodeoxyribonuclease I [K01141; EC 3.1.11.1]
xseA (CJA_2105): exodeoxyribonuclease VII, large subunit [K03601; EC 3.1.11.6]
xseB (CJA_3334): exodeoxyribonuclease VII, small subunit [K03602; EC 3.1.11.6]
recJ (CJA_1614): single-stranded-DNA-specific exonuclease RecJ [K07462; EC 3.1.-.-]
ssb (CJA_0728): single-stranded DNA-binding protein [K03111]
dnaE (CJA_1127): DNA polymerase III, alpha subunit [K02337; EC 2.7.7.7]
dnaN (CJA_0002): DNA polymerase III, beta subunit [K02338; EC 2.7.7.7]
dnaX (CJA_2441): DNA polymerase III, gamma and tau subunits [K02343; EC 2.7.7.7]
holA (CJA_0452): DNA polymerase III, delta subunit [K02340; EC 2.7.7.7]
holB (CJA_1989): DNA polymerase III, delta prime subunit [K02341; EC 2.7.7.7]
dnaQ (CJA_2048): DNA polymerase III, epsilon subunit [K02342; EC 2.7.7.7]
holC (CJA_1447): DNA polymerase III, chi subunit [K02339; EC 2.7.7.7]
ligA (CJA_1909): DNA ligase, NAD-dependent [K01972; EC 6.5.1.2]
